Reproductive meristem phase change

Organism: Capsella rubella
Source: Plant Reactome R-CRU-9608575; GO: vegetative to reproductive phase transition of meristem (GO:0010228)

Inferred computationally, by protein orthology, from the curated rice pathway; names of forms and residue numbers follow that pathway's proteins.

Parent pathway: Reproductive structure development

Steps (the source gives no order; links and order are inferred where one step's product is used by another):

Step 1. Localization of GRF6
Equation: Homologues of GRF6 [cytosol] => Homologues of GRF6 [nucleoplasm]
Where:
  Homologues of GRF6 = any of Carubv10022975m, Carubv10004544m
Followed by: step 2

Step 2. GRF6:GIF1 complex formation
Equation: Carubv10001969m + Homologues of GRF6 => GRF6:GIF1 complex
Location: nucleoplasm
Where:
  GRF6:GIF1 complex = complex of Carubv10001969m, Homologues of GRF6

Step 3. Localization of SNB
Equation: Carubv10026292m [cytosol] => Carubv10026292m [nucleoplasm]
Followed by: step 4

Step 4. SNB:ASP1 complex formation
Equation: Homologues of TPL/TPR2 + Carubv10026292m => SNB:ASP1 complex
Location: nucleoplasm
Where:
  Homologues of TPL/TPR2 = any of Carubv10007460m, Carubv10015642m
  SNB:ASP1 complex = complex of Carubv10026292m, Homologues of TPL/TPR2

Step 5. Localization of GAMYB
Equation: Carubv10025403m [cytosol] => Carubv10025403m [nucleoplasm]

Step 6. Localization of SPL17
Equation: Homologues of SPL17 [cytosol] => Homologues of SPL17 [nucleoplasm]
Where:
  Homologues of SPL17 = any of Carubv10020369m, Carubv10017540m, Carubv10023859m, Carubv10023478m

Step 7. Localization of SPL14
Equation: Homologues of IPA1 (SPL14) [cytosol] => Homologues of IPA1 (SPL14) [nucleoplasm]
Where:
  Homologues of IPA1 (SPL14) = any of Carubv10020369m, Carubv10017540m, Carubv10023859m, Carubv10023478m

Step 8. Conversion of inactive cytokinin to active cytokinin
Equation: H2O + 9-ribosyl-trans-zeatin 5'-phosphate [cytosol] => trans-zeatin [cytosol] + D-ribose 5-phosphate [cytosol]
Catalyst: Homologues of LOG [cytosol], hydrolase activity, hydrolyzing N-glycosyl compounds (EC 3.2.2)
Where:
  D-ribose 5-phosphate = D-ribofuranose 5-phosphate(2-)
  Homologues of LOG = any of Carubv10019168m, Carubv10024039m, Carubv10024052m

Step 9. Localization of AFB2
Equation: Homologues of AFB2 [cytosol] => Homologues of TIR1 [nucleoplasm]
Where:
  Homologues of AFB2 = any of Carubv10006645m, Carubv10016894m, Carubv10012250m, Carubv10026074m, Carubv10016928m, Carubv10000550m, Carubv10017272m
  Homologues of TIR1 = any of Carubv10006645m, Carubv10016894m, Carubv10012250m, Carubv10026074m, Carubv10016928m, Carubv10000550m, Carubv10017272m

Step 10. Localization of TIR1
Equation: Homologues of AFB2 [cytosol] => Homologues of TIR1 [nucleoplasm]

Participating genes (21): Carubv10000550m, Carubv10001969m, Carubv10004544m, Carubv10006645m, Carubv10007460m, Carubv10012250m, Carubv10015642m, Carubv10016894m, Carubv10016928m, Carubv10017272m, Carubv10017540m, Carubv10019168m, Carubv10020369m, Carubv10022975m, Carubv10023478m, Carubv10023859m, Carubv10024039m, Carubv10024052m, Carubv10025403m, Carubv10026074m, Carubv10026292m